DUMP biosynthesis in Pseudarthrobacter psychrotolerans

Class: Pyrimidine metabolism. Proteins placed by automatic annotation (unreviewed entries).

Sub-pathway: dUMP from dCTP
Step 1 of 1: dCTP deaminase (dUMP-forming) (EC 3.5.4.30). Genes: dcd (GU243_14935, A0A6P1NVA4)
  dCTP + 2 H2O = dUMP + NH4(+) + diphosphate [RHEA:19205]

Sub-pathway: dUMP from dCTP (dUTP route)
Step 2 of 2: dUTP diphosphatase (EC 3.6.1.23). Genes: dut (GU243_02625, A0A6P1NK39)
  dUTP + H2O = dUMP + diphosphate + H(+) [RHEA:10248]
